Biosynthesis of vancomycin group antibiotics - Cupriavidus cauae
KEGG pathway ccax01055
Organism: Cupriavidus cauae (Prokaryotes > Bacteria > Betaproteobacteria > Cupriavidus)
Genes are placed on KEGG's reference pathway by orthology. The organism may not use every step.
Class: Metabolism > Metabolism of terpenoids and polyketides

Reactions
- dTDP-glucose => dTDP-4-oxo-6-deoxy-D-glucose. dTDP-glucose <=> dTDP-4-oxo-6-deoxy-D-glucose + H2O (R06513, EC 4.2.1.46). Catalysed by dTDP-glucose 4,6-dehydratase: rfbB (KZ686_06695).
- (S)-4-Hydroxymandelate => 4-Hydroxyphenylglyoxylate. (S)-4-Hydroxymandelate + Oxygen <=> 4-Hydroxyphenylglyoxylate + Hydrogen peroxide (R06633, EC 1.1.3.46). Catalysed by 4-hydroxymandelate oxidase: KZ686_18395.
